Nucleotide-sugar metabolism in Paucilactobacillus nenjiangensis

Class: Carbohydrate metabolism. Proteins placed by automatic annotation (unreviewed entries).

Member: UTP--glucose-1-phosphate uridylyltransferase (EC 2.7.7.9). Genes: galU (F0161_09065, A0A5P1X5M3)
  alpha-D-glucose 1-phosphate + UTP + H(+) = UDP-alpha-D-glucose + diphosphate [RHEA:19889]
